Organism: Aquilegia oxysepala
Source: MapMan bin assignment (PLAZA 5.0)

Genes assigned to this bin (3):
- Aqoxy3G02674
- Aqoxy7G03969
- Aqoxy5G03632

MapMan bin: Protein modification > targeting peptide maturation > mitochondrion > preprotein processing peptidase (ATP23)
Identifier: 18.11.2.5
Parent bin: Protein modification > targeting peptide maturation > mitochondrion
